Organism: Endocarpon pusillum Z07020. Proteins placed by automatic annotation (unreviewed entries).

Other members. Genes: EPUS_09182 (U1GWT0)

Pathway: pyridoxal 5'-phosphate salvage (cofactor metabolism) in Endocarpon pusillum Z07020.
